Organism: Candidatus Gromoviella agglomerans Sp8-1, genome GCF_021065005.1 (Alphaproteobacteria); 1 of 23 orthologous groups of one pathway present.

- AroK, Shikimate kinase (COG0703; EC 2.7.1.71): Gromo_RS01790 (WP_231158759.1, 186 aa)
  shikimate + ATP = 3-phosphoshikimate + ADP + H(+)
Not found in this genome: AroGA (COG2876), AroG1 (COG0722), AroG2 (COG3200), AroB (COG0337), AroD (COG0710), AroQ (COG0757), AroE (COG0169), AroK2 (COG1685), AroA (COG0128), AroC (COG0082), PheA (COG1605), AroH (COG4401), PheA2 (COG0077), TyrA (COG0287), TrpE (COG0147), PabA (COG0512), TrpD (COG0547), TrpF (COG0135), TrpC (COG0134), TrpA (COG0159), TrpB (COG0133), TrpB2 (COG1350)

Pathway or system: Aromatic amino acid biosynthesis.
